Organism: Musa acuminata
Source: MapMan bin assignment (PLAZA 5.0)

Genes assigned to this bin (2):
- Ma03_g09240
- Ma06_g22660

MapMan bin: Vesicle trafficking > Golgi-ER retrograde trafficking > vesicle tethering > DSL1 tethering complex > component MAG2
Identifier: 22.2.3.2.1
Parent bin: Vesicle trafficking > Golgi-ER retrograde trafficking > vesicle tethering > DSL1 tethering complex
